Pathway: Tryptophan metabolism - Sulfuracidifex metallicus
KEGG pathway smet00380
Organism: Sulfuracidifex metallicus (Prokaryotes > Archaea > Thermoproteota > Sulfuracidifex)
Projected from a reference pathway through KEGG orthologs, so not all of it need apply to this organism.
Class: Metabolism > Amino acid metabolism

[Reactions]
* 2-Amino-3-carboxymuconate semialdehyde => 2-Aminomuconate semialdehyde. 2-Amino-3-carboxymuconate semialdehyde <=> 2-Aminomuconate semialdehyde + CO2 (R04323, EC 4.1.1.45). Catalysed by aminocarboxymuconate-semialdehyde decarboxylase: RQ359_001970.
* 2-Oxoadipate => Glutaryl-CoA. 2-Oxoadipate + CoA + NAD+ <=> Glutaryl-CoA + CO2 + NADH + H+ (R01933, EC 1.2.1.-). Catalysed by dihydrolipoyl dehydrogenase: RQ359_000569, RQ359_001045, RQ359_001575, RQ359_002127.
* Acetoacetyl-CoA => Acetyl-CoA. 2 Acetyl-CoA <=> CoA + Acetoacetyl-CoA (R00238, EC 2.3.1.9). Catalysed by acetyl-CoA C-acetyltransferase: RQ359_000841, RQ359_001744.
